Mureine biosynthesis in Cyclobacterium marinum DSM 745

Genome GCF_000222485.1 (Bacteroidota); 11 of 11 orthologous groups present.

- MurA, UDP-N-acetylglucosamine enolpyruvyl transferase (COG0766; EC 2.5.1.7): CYCMA_RS12650 (WP_014020591.1, 435 aa)
  phosphoenolpyruvate + UDP-N-acetyl-alpha-D-glucosamine = UDP-N-acetyl-3-O-(1-carboxyvinyl)-alpha-D-glucosamine + phosphate
- MurB, UDP-N-acetylmuramate dehydrogenase (COG0812; 1.3.1.98): CYCMA_RS01575 (WP_014018396.1, 346 aa)
  UDP-N-acetyl-alpha-D-muramate + NADP(+) = UDP-N-acetyl-3-O-(1-carboxyvinyl)-alpha-D-glucosamine + NADPH + H(+)
- MurC, UDP-N-acetylmuramate-alanine ligase (COG0773; EC 6.3.2.8): CYCMA_RS13490 (WP_014020760.1, 466 aa)
  UDP-N-acetyl-alpha-D-muramate + L-alanine + ATP = UDP-N-acetyl-alpha-D-muramoyl-L-alanine + ADP + phosphate + H(+)
- MurD, UDP-N-acetylmuramoylalanine-D-glutamate ligase (COG0771; EC 6.3.2.9): CYCMA_RS13505 (WP_014020763.1, 447 aa)
  UDP-N-acetyl-alpha-D-muramoyl-L-alanine + D-glutamate + ATP = UDP-N-acetyl-alpha-D-muramoyl-L-alanyl-D-glutamate + ADP + phosphate + H(+)
- MurE, UDP-N-acetylmuramyl tripeptide synthase (COG0769; EC 6.3.2.13): CYCMA_RS13515 (WP_014020765.1, 488 aa)
  UDP-N-acetyl-alpha-D-muramoyl-L-alanyl-D-glutamate + meso-2,6-diaminopimelate + ATP = UDP-N-acetyl-alpha-D-muramoyl-L-alanyl-gamma-D-glutamyl-meso-2,6-diaminopimelate + ADP + phosphate + H(+)
- MurF, UDP-N-acetylmuramyl pentapeptide synthase (COG0770; EC 6.3.2.10): CYCMA_RS08395 (WP_014019749.1, 823 aa), CYCMA_RS12200 (WP_014020505.1, 430 aa)
  UDP-N-acetyl-alpha-D-muramoyl-L-alanyl-gamma-D-glutamyl-L-lysine + D-alanyl-D-alanine + ATP = UDP-N-acetyl-alpha-D-muramoyl-L-alanyl-gamma-D-glutamyl-L-lysyl-D-alanyl-D-alanine + ADP + phosphate + H(+)
- Rfe, UDP-N-acetylmuramyl pentapeptide phosphotransferase/UDP-N-acetylglucosamine-1-phosphate transferase (COG0472; EC 2.7.8.13): CYCMA_RS03370 (WP_014018755.1, 388 aa), CYCMA_RS13510 (WP_014020764.1, 403 aa), CYCMA_RS15330 (WP_014021119.1, 318 aa)
  UDP-N-acetyl-alpha-D-muramoyl-L-alanyl-gamma-D-glutamyl-L-lysyl-D-alanyl-D-alanine + di-trans,octa-cis-undecaprenyl phosphate = Mur2Ac(oyl-L-Ala-gamma-D-Glu-L-Lys-D-Ala-D-Ala)-di-trans,octa-cis-undecaprenyl diphosphate + UMP
- MurG, UDP-N-acetylglucosamine:LPS N-acetylglucosamine transferase (COG0707; EC 2.4.1.227): CYCMA_RS03390 (WP_014018758.1, 163 aa), CYCMA_RS13495 (WP_014020761.1, 370 aa), CYCMA_RS17200 (WP_014021483.1, 371 aa)
  Mur2Ac(oyl-L-Ala-gamma-D-Glu-L-Lys-D-Ala-D-Ala)-di-trans,octa-cis-undecaprenyl diphosphate + UDP-N-acetyl-alpha-D-glucosamine = beta-D-GlcNAc-(1->4)-Mur2Ac(oyl-L-Ala-gamma-D-Glu-L-Lys-D-Ala-D-Ala)-di-trans,octa-cis-undecaprenyl diphosphate + UDP + H(+)
- MurI, Glutamate racemase (COG0796; EC 5.1.1.3): CYCMA_RS13980 (WP_014020855.1, 271 aa)
  L-glutamate = D-glutamate
- DdlA, D-alanine-D-alanine ligase (COG1181; EC 6.3.2.4): CYCMA_RS07115 (WP_014019500.1, 329 aa)
  2 D-alanine + ATP = D-alanyl-D-alanine + ADP + phosphate + H(+)
- Alr, Alanine racemase (COG0787; EC 5.1.1.1): CYCMA_RS05375 (WP_014019162.1, 384 aa), CYCMA_RS08395 (WP_014019749.1, 823 aa), CYCMA_RS23715 (WP_014022767.1, 385 aa)
  L-alanine = D-alanine
